GMP biosynthesis in Saccharopolyspora flava

Class: Purine metabolism. Proteins placed by automatic annotation (unreviewed entries).

Sub-pathway: GMP from XMP (L-Gln route)
Step 1 of 1: GMP synthase (glutamine-hydrolyzing) (EC 6.3.5.2). Genes: guaA (SAMN05660874_01046, A0A1I6PRL1)
  XMP + L-glutamine + ATP + H2O = GMP + L-glutamate + AMP + diphosphate + 2 H(+) [RHEA:11680]
